One subsystem of EMBL GEMs Pseudonocardia ammonioxydans CGMCC 4 1877, a genome-scale metabolic model of Pseudonocardia ammonioxydans CGMCC 4 1877: 6 reactions and 8 genes.
The model file names no subsystems; reactions are grouped by the subsystem or pathway that their identifiers have in BiGG, VMH, KEGG or MetaCyc, so a group may be only a fragment of its pathway.

1. Malate synthase, EC 2.3.3.9
   Acetyl-CoA + Glyoxylate + H2O -> CoA + H+ + L-Malate  (cytosol)
   Genes: WP_093351251.1

2. Malic enzyme (NAD), EC 1.1.1.39
   L-Malate + NAD+ -> CO2 + NADH + Pyruvate  (cytosol)
   Genes: WP_093340938.1

3. Malic enzyme (NADP), EC 1.1.1.40
   L-Malate + NADP+ -> CO2 + NADPH + Pyruvate  (cytosol)
   Genes: WP_093336682.1 or WP_093340938.1

4. Inorganic diphosphatase, EC 3.6.1.1
   H2O + Diphosphate -> H+ + 2 Phosphate  (cytosol)
   Genes: WP_010242619.1 or WP_093336422.1 or WP_093344396.1 or WP_093352932.1

5. Inorganic triphosphatase, EC 3.6.1.25
   H2O + Inorganic triphosphate -> H+ + Phosphate + Diphosphate  (cytosol)
   Genes: WP_093336422.1 or WP_093344396.1 or WP_093352932.1

6. Phosphoenolpyruvate carboxykinase, EC 4.1.1.49
   ATP + Oxaloacetate -> ADP + CO2 + Phosphoenolpyruvate  (cytosol)
   Genes: WP_093341760.1

Subsystem: Anaplerotic Reactions